Fatty acid beta-oxidation in Devosia geojensis

Class: Lipid metabolism. Proteins placed by automatic annotation (unreviewed entries).

Member: long-chain-acyl-CoA dehydrogenase (EC 1.3.8.8); medium-chain acyl-CoA dehydrogenase (EC 1.3.8.7). Genes: fadE (VE25_15310, A0A0F5FRZ3)
  a long-chain 2,3-saturated fatty acyl-CoA + oxidized [electron-transfer flavoprotein] + H(+) = a long-chain (2E)-enoyl-CoA + reduced [electron-transfer flavoprotein] [RHEA:17721]
  a medium-chain 2,3-saturated fatty acyl-CoA + oxidized [electron-transfer flavoprotein] + H(+) = a medium-chain (2E)-enoyl-CoA + reduced [electron-transfer flavoprotein] [RHEA:14477]
Member: 3-hydroxyacyl-CoA dehydrogenase (EC 1.1.1.35). Genes: VE25_15315 (A0A0F5FQ59)
  a (3S)-3-hydroxyacyl-CoA + NAD(+) = a 3-oxoacyl-CoA + NADH + H(+) [RHEA:22432]
